# Redox homeostasis > ascorbate-based redox regulation > ascorbate metabolism > L-galactose biosynthesis pathway > GDP-D-mannose pyrophosphorylase (VTC1)

Organism: Pisum sativum
Source: MapMan bin assignment (PLAZA 5.0)

Genes assigned to this bin (2):
- Psat2g038640
- Psat5g040640

Identifier: 10.5.6.1.3
Parent bin: Redox homeostasis > ascorbate-based redox regulation > ascorbate metabolism > L-galactose biosynthesis pathway
